# Selenocompound metabolism - Dietzia lutea
KEGG pathway dlu00450
Organism: Dietzia lutea (Prokaryotes > Bacteria > Actinomycetota > Dietzia)
Genes are placed on KEGG's reference pathway by orthology. The organism may not use every step.
Class: Metabolism > Metabolism of other amino acids

Reactions:
* L-Selenocysteine => L-Alanine + Hydrogen selenide. L-Selenocysteine + Reduced acceptor <=> Hydrogen selenide + L-Alanine + Acceptor (R03599, EC 4.4.1.16). Catalysed by cysteine desulfurase / selenocysteine lyase: A6035_08015.
* Hydrogen selenide => Selenophosphoric acid. ATP + Hydrogen selenide + H2O <=> AMP + Selenophosphoric acid + Orthophosphate (R03595, EC 2.7.9.3). Catalysed by selenide, water dikinase: A6035_16660.
* L-Seryl-tRNA(Sec) + Selenophosphoric acid => L-Selenocysteinyl-tRNA(Sec). L-Seryl-tRNA(Sec) + Selenophosphoric acid <=> L-Selenocysteinyl-tRNA(Sec) + Orthophosphate (R08219, EC 2.9.1.1). Catalysed by L-seryl-tRNA(Ser) seleniumtransferase: A6035_16650.
* Selenate => Adenylyl selenate. ATP + Selenate <=> Diphosphate + Adenylyl selenate (R04929, EC 2.7.7.4). Catalysed by bifunctional enzyme CysN/CysC: A6035_12320; sulfate adenylyltransferase subunit 2: A6035_12325.
* L-Selenocystathionine => Selenohomocysteine. L-Selenocystathionine + H2O <=> Selenohomocysteine + Ammonia + Pyruvate (R04941, EC 4.4.1.13). Catalysed by cysteine-S-conjugate beta-lyase: A6035_04160.
* Selenohomocysteine => L-Selenomethionine. Selenohomocysteine + 5-Methyltetrahydropteroyltri-L-glutamate <=> L-Selenomethionine + Tetrahydropteroyltri-L-glutamate (R09365, EC 2.1.1.13, 2.1.1.14). Catalysed by 5-methyltetrahydrofolate--homocysteine methyltransferase: A6035_07780; 5-methyltetrahydropteroyltriglutamate--homocysteine methyltransferase: A6035_13505.
* L-Selenomethionine => Selenomethionyl-tRNA(Met). ATP + L-Selenomethionine + tRNA(Met) <=> AMP + Diphosphate + Selenomethionyl-tRNA(Met) (R04773, EC 6.1.1.10). Catalysed by methionyl-tRNA synthetase: A6035_10795.
* Selenite => Hydrogen selenide. Hydrogen selenide + 3 NADP+ + 3 H2O <=> Selenite + 3 NADPH + 5 H+ (R03596, EC 1.8.1.9). Catalysed by thioredoxin reductase (NADPH): A6035_17085.
* Methylselenic acid => Methaneselenol. 2 NADPH + 2 H+ + Methylselenic acid <=> 2 NADP+ + 2 H2O + Methaneselenol (R09372, EC 1.8.1.9). Catalysed by thioredoxin reductase (NADPH): A6035_17085.
